Guanine degradation in Anopheles christyi

Class: Purine metabolism. Proteins placed by automatic annotation (unreviewed entries).

Sub-pathway: xanthine from guanine
Step 1 of 1: guanine deaminase (EC 3.5.4.3). Genes: ACHR007005 (A0A182K8C0)
  guanine + H2O + H(+) = xanthine + NH4(+) [RHEA:14665]
